Mannose type O-glycan biosynthesis - Musca domestica (house fly)
KEGG pathway mde00515
Organism: Musca domestica (house fly) (Eukaryotes > Animals > Insects > Diptera)
Derived from the reference map by orthology, which does not show that the pathway is active here.
Class: Metabolism > Glycan biosynthesis and metabolism

[Reactions]
  Dolichyl phosphate D-mannose + [Protein]-L-serine => (Man)1 (Ser/Thr)1. Dolichyl phosphate D-mannose + [Protein]-L-serine <=> Dolichyl phosphate + G13027 (R07620, EC 2.4.1.109). Catalysed by dolichyl-phosphate-mannose-protein mannosyltransferase: rt (101901681).
  (GalNAc)1 (GlcNAc)1 (Man)1 (Rib-ol)1 (P)2 (Ser/Thr)1 => (GalNAc)1 (GlcNAc)1 (Man)1 (Rib-ol)2 (P)3 (Ser/Thr)1. G13093 + CDP-ribitol <=> G13094 + CMP (R12295, EC 2.7.8.-). Catalysed by fukutin-related protein: 101888188, 131801670.
  (GalNAc)1 (GlcNAc)1 (Man)1 (Rib-ol)2 (Xyl)1 (P)3 (Ser/Thr)1 => (GalNAc)1 (GlcA)1 (GlcNAc)1 (Man)1 (Rib-ol)2 (Xyl)1 (P)3 (Ser/Thr)1. G13095 + UDP-D-glucuronate <=> G13096 + UDP (R12296, EC 2.4.1.-). Catalysed by beta-1,4-glucuronyltransferase 1: 101899356.
